MapMan bin: Cell cycle organisation > organellar DNA replication > DNA gyrase complex
Species: Acer truncatum
Database: MapMan bin assignment (PLAZA 5.0)
Identifier: 13.5.3
Parent bin: Cell cycle organisation > organellar DNA replication
Child terms with annotated genes: Cell cycle organisation > organellar DNA replication > DNA gyrase complex > subunit A (1); Cell cycle organisation > organellar DNA replication > DNA gyrase complex > subunit B (1)

Cell cycle organisation > organellar DNA replication > DNA gyrase complex > subunit A (1):
Atru.chr12.1231

Cell cycle organisation > organellar DNA replication > DNA gyrase complex > subunit B (1):
- Atru.chr1.1433
